Lanosterol biosynthesis in Cavenderia fasciculata

Class: Terpene metabolism. Proteins placed by automatic annotation (unreviewed entries).

Sub-pathway: lanosterol from farnesyl diphosphate
Step 2 of 3: squalene monooxygenase (EC 1.14.14.17). Genes: sqle (DFA_07098, F4PVH0)
  squalene + reduced [NADPH--hemoprotein reductase] + O2 = (S)-2,3-epoxysqualene + oxidized [NADPH--hemoprotein reductase] + H2O + H(+) [RHEA:25282]
